Biotin metabolism - Geodermatophilus obscurus
KEGG pathway gob00780
Organism: Geodermatophilus obscurus (Prokaryotes > Bacteria > Actinomycetota > Geodermatophilus)
Projected from a reference pathway through KEGG orthologs, so not all of it need apply to this organism.
Class: Metabolism > Metabolism of cofactors and vitamins

Biotin (vitamin H or vitamin B7) is the essential cofactor of biotin-dependent carboxylases, such as pyruvate carboxylase and acetyl-CoA carboxylase. Mammals cannot synthesize biotin, while in bacteria, fungi, and plants it is synthesized from pimelate thioester through different pathways. In E. coli and many organisms, pimelate thioester is derived from malonyl-ACP. The pathway starts with the methylation to malonyl-ACP methyl ester, followed by the fatty acid chain elongation cycle to form pimeloyl-ACP methyl ester, which is then demethylated to form pimeloyl-ACP. Pimeloyl-ACP is converted to biotin through the final four steps in the biotin bicyclic ring assembly, which are conserved among biotin-producing organisms. In B. subtilis, biotin is derived from pimeloyl-ACP formed by oxidative cleavage of long-chain acyl-ACPs. Some bacteria synthesize biotin from pimeloyl-CoA derived from pimelate. Biotin is covalently attached to biotin-dependent carboxylase by biotin protein ligase, also known as holocarboxylase synthase in mammals, to form an active holocarboxylase. After degradation of the biotinylated carboxylase into biocytin, it is further degraded by biotinidase to release free biotin, which is recycled in holocarboxylase synthesis. Biotin is catabolized by beta-oxidation of the valeric acid side chain or oxidation of sulfur in the heterocyclic ring.

Reactions
  Malonyl-[acp] methyl ester => 3-Ketoglutaryl-[acp] methyl ester. Malonyl-[acp] methyl ester + Malonyl-[acyl-carrier protein] <=> 3-Ketoglutaryl-[acp] methyl ester + CO2 + Acyl-carrier protein (R10115, EC 2.3.1.179). Catalysed by 3-oxoacyl-[acyl-carrier-protein] synthase II: Gobs_3513.
  3-Ketoglutaryl-[acp] methyl ester => 3-Hydroxyglutaryl-[acp] methyl ester. 3-Ketoglutaryl-[acp] methyl ester + NADPH + H+ <=> 3-Hydroxyglutaryl-[acp] methyl ester + NADP+ (R10116, EC 1.1.1.100). Catalysed by 3-oxoacyl-[acyl-carrier protein] reductase: Gobs_0307, Gobs_0738, Gobs_2079, Gobs_2139, Gobs_3235, Gobs_3777, Gobs_3826.
  Glutaryl-[acp] methyl ester => 3-Ketopimeloyl-[acp] methyl ester. Glutaryl-[acp] methyl ester + Malonyl-[acyl-carrier protein] <=> 3-Ketopimeloyl-[acp] methyl ester + CO2 + Acyl-carrier protein (R10119, EC 2.3.1.179). Catalysed by 3-oxoacyl-[acyl-carrier-protein] synthase II: Gobs_3513.
  3-Ketopimeloyl-[acp] methyl ester => 3-Hydroxypimeloyl-[acp] methyl ester. 3-Ketopimeloyl-[acp] methyl ester + NADPH + H+ <=> 3-Hydroxypimeloyl-[acp] methyl ester + NADP+ (R10120, EC 1.1.1.100). Catalysed by 3-oxoacyl-[acyl-carrier protein] reductase: Gobs_0307, Gobs_0738, Gobs_2079, Gobs_2139, Gobs_3235, Gobs_3777, Gobs_3826.
  Biotin => Biotinyl-5'-AMP. ATP + Biotin <=> Diphosphate + Biotinyl-5'-AMP (R01074, EC 6.3.4.15). Catalysed by BirA family transcriptional regulator, biotin operon repressor / biotin---[acetyl-CoA-carboxylase] ligase: Gobs_4363.
  Biotinyl-5'-AMP => Holo-[carboxylase]. Biotinyl-5'-AMP + Apo-[carboxylase] <=> AMP + Holo-[carboxylase] (R05145, EC 6.3.4.15). Catalysed by BirA family transcriptional regulator, biotin operon repressor / biotin---[acetyl-CoA-carboxylase] ligase: Gobs_4363.
